AGORA2 Peptoniphilus harei ACS 146 V Sch2b: Terpenoid backbone biosynthesis
Organism: Peptoniphilus harei ACS 146 V Sch2b
11 reactions and 6 genes.
Reactions are grouped by the subsystem they have in other AGORA2 strains.

1. 1-deoxy-D-xylulose 5-phosphate synthase (DXPS), EC 4.1.3.37
   Glyceraldehyde 3-phosphate + proton + Pyruvate -> Carbon dioxide + 1-deoxy-D-xylulose 5-phosphate  (cytoplasm)

2. 1-deoxy-D-xylulose reductoisomerase (DXPRIi), EC 1.1.1.267
   1-deoxy-D-xylulose 5-phosphate + proton + Nicotinamide adenine dinucleotide phosphate - reduced -> 2-C-methyl-D-erythritol 4-phosphate + Nicotinamide adenine dinucleotide phosphate  (cytoplasm)

3. 2-C-methyl-D-erythritol 4-phosphate cytidylyltransferase (MEPCT), EC 2.7.7.60
   2-C-methyl-D-erythritol 4-phosphate + CTP + proton -> 4-(cytidine 5-diphospho)-2-C-methyl-D-erythritol + Diphosphate  (cytoplasm)
   Genes: g.3675.peg.1206

4. 4-(cytidine 5-diphospho)-2-C-methyl-D-erythritol kinase (CDPMEK), EC 2.7.1.148
   4-(cytidine 5-diphospho)-2-C-methyl-D-erythritol + ATP -> 2-phospho-4-(cytidine 5-diphospho)-2-C-methyl-D-erythritol + ADP + proton  (cytoplasm)
   Genes: g.3675.peg.1624

5. 2-C-methyl-D-erythritol 2,4-cyclodiphosphate synthase (MECDPS), EC 4.6.1.12
   2-phospho-4-(cytidine 5-diphospho)-2-C-methyl-D-erythritol -> 2-C-methyl-D-erythritol 2,4-cyclodiphosphate + CMP  (cytoplasm)
   Genes: g.3675.peg.1724

6. 2C-methyl-D-erythritol 2,4 cyclodiphosphate dehydratase (MECDPDH2), EC 1.17.7.1
   2-C-methyl-D-erythritol 2,4-cyclodiphosphate + Nicotinamide adenine dinucleotide - reduced -> 1-hydroxy-2-methyl-2-(E)-butenyl 4-diphosphate + Water + Nicotinamide adenine dinucleotide  (cytoplasm)
   Genes: g.3675.peg.1076

7. 1-hydroxy-2-methyl-2-(E)-butenyl 4-diphosphate reductase (dmpp) (DMPPS), EC 1.17.1.2
   1-hydroxy-2-methyl-2-(E)-butenyl 4-diphosphate + proton + Nicotinamide adenine dinucleotide - reduced -> Dimethylallyl diphosphate + Water + Nicotinamide adenine dinucleotide  (cytoplasm)

8. geranylgeranyltranstransferase (GGTT), EC 2.5.1.81
   2-trans,6-trans,10-trans-geranylgeranyl diphosphate(3-) + Isopentenyl diphosphate -> all-trans-Pentaprenyl diphosphate + Diphosphate  (cytoplasm)
   Genes: g.3675.peg.1586 or g.3675.peg.1473

9. trans-pentaprenyltranstransferase (PPTT), EC 2.5.1.90
   Isopentenyl diphosphate + all-trans-Pentaprenyl diphosphate -> all-trans-Hexaprenyl diphosphate + Diphosphate  (cytoplasm)
   Genes: g.3675.peg.1586 or g.3675.peg.1473

10. trans-hexaprenyltranstransferase (HEXTT), EC 2.5.1.30
   all-trans-Hexaprenyl diphosphate + Isopentenyl diphosphate -> all-trans-Heptaprenyl diphosphate + Diphosphate  (cytoplasm)
   Genes: g.3675.peg.1586 or (unknown gene and g.3675.peg.1473)

11. all-trans-Heptaprenyltransferase (HETT), EC 2.5.1.90
   all-trans-Heptaprenyl diphosphate + Isopentenyl diphosphate -> all-trans-Octaprenyl diphosphate + Diphosphate  (cytoplasm)
   Genes: g.3675.peg.1586

Genes: g.3675.peg.1624, g.3675.peg.1586, g.3675.peg.1473, g.3675.peg.1076, g.3675.peg.1724, g.3675.peg.1206